Organism: Setaria italica
Source: MapMan bin assignment (PLAZA 5.0)

Genes assigned to this bin (2):
- Seita.6G024800
- Seita.7G232700

MapMan bin: Coenzyme metabolism > tetrapyrrol biosynthesis > protoporphyrin IX formation > coproporphyrinogen III oxidase activities > oxygen-dependent coproporphyrinogen III oxidase (HemF)
Identifier: 7.12.4.2.1
Parent bin: Coenzyme metabolism > tetrapyrrol biosynthesis > protoporphyrin IX formation > coproporphyrinogen III oxidase activities
